Heparan sulfate biosynthesis in Canis lupus familiaris

Class: Glycan metabolism. Proteins placed by automatic annotation (unreviewed entries).

Member: [heparan sulfate]-glucosamine N-sulfotransferase (EC 2.8.2.8). Genes: NDST1 (A0A8I3MYJ1)
  alpha-D-glucosaminyl-[heparan sulfate](n) + 3'-phosphoadenylyl sulfate = N-sulfo-alpha-D-glucosaminyl-[heparan sulfate](n) + adenosine 3',5'-bisphosphate + 2 H(+) [RHEA:21980]
Member: protein xylosyltransferase (EC 2.4.2.26). Genes: XYLT1 (A0A8I3MT87)
  L-seryl-[protein] + UDP-alpha-D-xylose = 3-O-(beta-D-xylosyl)-L-seryl-[protein] + UDP + H(+) [RHEA:50192]
Other members. Genes: NDST2 (A0A8I3N5E2), NDST3 (A0A8I3Q146), NDST4 (A0A8I3Q6E7)
